Organism: Mus musculus (translated from human by orthology)

Regulation collected from pathway and interaction resources:
- Raf1 (RAF proto-oncogene serine/threonine-protein kinase) activates [this gene product] [BioGRID, DIP, HINT, HPRD, IntAct, LMPID, Lit-BM-17, PhosphoPoint, SPIKE, Wang; PMID 12360521, 7935795, 10848612, 12620389, 24255178, 25852190, 32707033, 33961781, 35271311, 36931259, 37045861, 7644510, 7882972, 8085158, 8702721, 11697890, 19595761, 20679480, 8601312, 10620507, 16041367, 16093354, 16189514]
- Akt1 (RAC-alpha serine/threonine-protein kinase) activates [this gene product] [ACSN, Wang; PMID 10722653, 10949026, 11715018, 11756412, 11923280, 15169778, 15808505, 16697215, 17052453, 17680028, 18372248, 18570873, 18636226, 20138985, 20214616, 20398329, 20832730, 9812896]
- Igf1r activates [this gene product] [ACSN, HINT, HPRD, IntAct, Lit-BM-17, PhosphoPoint, SPIKE; PMID 10826997, 12175651, 12444011, 12767520, 16931767, 19030972, 21540285, 14651979, 15629149, 17353931, 9581554, 17145710]
- Ywhae (14-3-3 protein epsilon) activates [this gene product] [DIP, HINT, HPRD, IntAct, Lit-BM-17, SPIKE, Wang; PMID 17085597, 24255178, 30135474, 33961781, 35271311, 36931259, 37336883, 12507503, 20936779, 17979178]
- Mark3 (MAP/microtubule affinity-regulating kinase 3) acts on [this gene product] [DOMINO, HINT, IntAct, PhosphoPoint, SPIKE; PMID 15324660, 16959763, 17353931, 24255178, 32707033, 33961781, 35271311, 36931259, 17145710]
- Map3k2 acts on [this gene product] [DOMINO, HINT, IntAct, PhosphoPoint, SPIKE; PMID 15324660, 17353931, 24255178, 32707033, 33961781, 35271311, 17145710]
- Mark2 acts on [this gene product] [DOMINO, HINT, HPRD, IntAct, PhosphoPoint, SPIKE; PMID 15324659, 16959763, 24255178, 32707033, 33961781, 35271311, 36931259]
- Ywhag (14-3-3 protein gamma) activates [this gene product] [DIP, HINT, HPRD, IntAct, Wang; PMID 17085597, 24255178, 33961781, 35271311, 36931259, 15324660]
- Map3k3 (Mitogen-activated protein kinase kinase kinase 3) acts on [this gene product] [CancerCellMap, HINT, HPRD, IntAct, NetPath, PhosphoPoint, SPIKE, Wang; PMID 14743216, 18308725, 33961781, 36931259, 17145710]
- Wee1 (Wee1-like protein kinase) acts on [this gene product] [DOMINO, HINT, HPRD, IntAct, Lit-BM-17, PhosphoPoint, SPIKE; PMID 10775038, 15324660, 17353931, 36931259, 17145710]
- Csnk2a1 (Casein kinase II subunit alpha) acts on [this gene product] [DOMINO, HINT, HPRD, IntAct, PhosphoPoint, SPIKE; PMID 15324660, 17353931, 35271311, 17145710]
- Ywhah (14-3-3 protein eta) activates [this gene product] [HINT, Wang; PMID 24255178, 26496610, 33961781, 35271311]
- Ywhaq (14-3-3 protein theta) activates [this gene product] [DIP, HINT, IntAct, Wang; PMID 17085597, 24255178, 33961781, 35271311]
- Ywhaz (14-3-3 protein zeta/delta) activates [this gene product] [HINT, Wang; PMID 24255178, 26496610, 33961781, 35271311]
- Bcr (Breakpoint cluster region protein) acts on [this gene product] [HINT, HPRD, PhosphoPoint; PMID 33961781, 36931259, 16045749]
- Mapk8 inhibits [this gene product] [ACSN, BEL-Large-Corpus, HPRD, Kinexus, PhosphoNetworks, PhosphoSite, SIGNOR, iPTMnet, phosphoELM; PMID 15071501, 15696159, 7890696]
- Pik3r4 (Phosphoinositide 3-kinase regulatory subunit 4) acts on [this gene product] [DOMINO, HINT, HPRD, IntAct, PhosphoPoint, SPIKE; PMID 15324660, 17353931, 17145710]
- Prkcd (Protein kinase C delta type) inhibits [this gene product] [HPRD, InnateDB, Kinexus, PhosphoNetworks, PhosphoPoint, PhosphoSite, SIGNOR, iPTMnet, phosphoELM; PMID 16024783, 12619878, 9705322]
- Prkcz (Protein kinase C zeta type) inhibits [this gene product] [HINT, HPRD, HPRD-phos, Lit-BM-17, PhosphoPoint, PhosphoSite, SIGNOR, SPIKE, iPTMnet, phosphoELM; PMID 10620507, 21900206, 16189514]
- Srpk1 (SRSF protein kinase 1) acts on [this gene product] [DOMINO, HINT, PhosphoPoint, SPIKE; PMID 15324660, 17353931, 17145710]
- Tesk2 (Dual specificity testis-specific protein kinase 2) acts on [this gene product] [HINT, HPRD, PhosphoPoint; PMID 11555644, 32707033, 33961781]
- Insr (Insulin receptor) acts on [this gene product] [HPRD, PhosphoPoint, SPIKE; PMID 15629149, 17145710]
- Mapk7 (Mitogen-activated protein kinase 7) acts on [this gene product] [HPRD, NetPath, PhosphoPoint, SPIKE; PMID 14679215, 16189514]
- Rps6ka1 acts on [this gene product] [HPRD, PhosphoPoint, SPIKE; PMID 12618428, 16189514]
- Src (Proto-oncogene tyrosine-protein kinase Src) acts on [this gene product] [HPRD, PhosphoPoint, SPIKE; PMID 8702721, 16189514]
- Tesk1 (Dual specificity testis-specific protein kinase 1) acts on [this gene product] [HPRD, IntAct, Lit-BM-17, PhosphoPoint, SPIKE; PMID 11555644, 16189514]
- Camk2a (Calcium/calmodulin-dependent protein kinase type II subunit alpha) acts on [this gene product] [Kinexus; PMID 12619878]
- Cdk11b (Cyclin-dependent kinase 11B) acts on [this gene product] [HPRD, PhosphoPoint; PMID 15883043]
- Csnk1a1 activates [this gene product] [SPIKE, Wang; PMID 19860830]
- Fer (Tyrosine-protein kinase Fer) acts on [this gene product] [HPRD, PhosphoPoint; PMID 15324660]
- Hras (GTPase HRas) activates [this gene product] [ACSN, Wang; PMID 9069260]
- Ikbkb inhibits [this gene product] [HPRD, InnateDB, PhosphoPoint, SIGNOR, iPTMnet; PMID 16024783]
- Mark4 (MAP/microtubule affinity-regulating kinase 4) acts on [this gene product] [HPRD, PhosphoPoint; PMID 14676191]
- Prkca activates [this gene product] [NetworKIN, Wang; PMID 17570479]
- Prkcg (Protein kinase C gamma type) acts on [this gene product] [HPRD, PhosphoPoint; PMID 14676191]
- Prkdc (DNA-dependent protein kinase catalytic subunit) acts on [this gene product] [DOMINO, PhosphoPoint, SPIKE; PMID 15324660]
- Riok1 (Serine/threonine-protein kinase RIO1) acts on [this gene product] [DOMINO, HPRD, PhosphoPoint, SPIKE; PMID 15324660]
- Sdk1 (Protein sidekick-1) acts on [this gene product] [PhosphoSite, phosphoELM; PMID 9705322]
- Stk38 (Serine/threonine-protein kinase 38) acts on [this gene product] [DOMINO, HPRD, PhosphoPoint, SPIKE; PMID 15324660]
- Stk38l (Serine/threonine-protein kinase 38-like) acts on [this gene product] [DOMINO, HPRD, PhosphoPoint, SPIKE; PMID 15324660]
- Signalling regulators without a cited paper, each activates [this gene product]: Csnk1d, Csnk1e, Csnk1g1, Csnk1g2, Csnk1g3, Kras, Nras, Ppp2ca, Ppp2r1a, Ppp2r2a, Sfn [Wang]
- Signalling regulators without a cited paper, each inhibits [this gene product]: Mapk1, Mapk3, Pin1, Pin1rt1, Ppp2r2b [Wang]
- Foxp3 (Forkhead box protein P3) regulates transcription of [this gene product] [HTRIdb; PMID 20554955]
- Phosphorylation at Ser59 by Prkcd [KEA; PMID 12619878]
- Phosphorylation at Ser60 by Prkcd [HPRD, KEA, PhosphoNetworks, PhosphoSite, SIGNOR, phosphoELM; PMID 9705322, 16024783]; Sdk1 [KEA; PMID 9705322]
- Phosphorylation at Ser64 by Camk2a [KEA; PMID 12619878]
- Phosphorylation at Ser132 by Prkcz [HPRD, KEA, PhosphoSite, phosphoELM; PMID 10620507]; Ikbkb [SIGNOR; PMID 16024783]; Ikbkb [SIGNOR; PMID 16024783]
- Phosphorylation at Thr143 by Prkcz [HPRD, KEA, SIGNOR; PMID 10620507]
- Phosphorylation at Ser186 by Mapk8 [BEL-Large-Corpus, HPRD, KEA, PhosphoNetworks, PhosphoSite, SIGNOR, phosphoELM; PMID 15696159, 7890696]
- Binding partners, no direction known: 5031439G07Rik [DOMINO, HINT, HPRD, IntAct, SPIKE; PMID 15324660, 17353931, 24255178, 33961781, 35271311, 36931259, 17145710]; Abl1 [HINT, HPRD, SPIKE; PMID 15696159, 25852190, 33961781, 35271311, 17145710]; Acin1 [DOMINO, HINT, SPIKE; PMID 15324660, 17353931, 17145710]; Adam22 [HPRD, LMPID, Lit-BM-17; PMID 18762889, 16868027]; Akap13 [DOMINO, HINT, HPRD, IntAct, SPIKE; PMID 15324660, 15691829, 17353931, 33961781, 35271311, 15229649]; Akt1s1 [HINT, IntAct; PMID 18372248, 24255178, 33961781, 36931259]; Als2 [DOMINO, HINT, HPRD, IntAct, SPIKE; PMID 15324660, 17353931, 33961781, 35271311, 36931259, 17145710]; Ap5z1 [DOMINO, SPIKE; PMID 15324660]; Atp5f1a [DOMINO, HPRD, SPIKE; PMID 15324660]; Bad [HINT, HPRD, IntAct, Lit-BM-17, SPIKE; PMID 11697890, 24255178, 33961781, 36931259, 9369453, 21900206, 16189514]; Bcl2l11 [HPRD, NetPath, SPIKE, Wang; PMID 16282323, 17145710]; Bid [HPRD, SPIKE; PMID 12871587]; C1qbp [DOMINO, HPRD, SPIKE; PMID 15324660]; Cbl [HINT, HPRD, IntAct, Lit-BM-17; PMID 11157475, 24255178, 33961781, 36931259, 9367879, 11697890, 19380743]; Cdc25a [DIP, HINT, HPRD, IntAct, Lit-BM-17, SPIKE; PMID 7644510, 28330616, 16189514]; Cdc25b [DIP, DOMINO, HINT, HPRD, IntAct, LMPID, Lit-BM-17, MPPI, SPIKE, Wang; PMID 7644510, 15173315, 10713667, 16672277, 21558810, 26496610, 33961781, 17292828, 12871587, 20801879]; Cdc25c [BioGRID, HINT, HPRD, IntAct, LMPID, Lit-BM-17, Wang; PMID 11313932, 15073169, 20564478, 15284440, 19470455, 24255178, 27880917, 28330616, 33961781, 35271311, 36931259, 12937170, 9278512, 10681541, 15791647, 16205633]; Cdk14 [HINT, HPRD, IntAct, Lit-BM-17, SPIKE; PMID 16775625, 36931259, 17145710]; Cdkn1b [HINT, HPRD, InnateDB, SPIKE; PMID 14504289, 15057270, 17470459, 17145710]; Cgn [HINT, IntAct, SPIKE; PMID 17353931, 33961781, 17145710]; Chek1 [HINT, IntAct; PMID 20639859, 35271311]; Crtc2 [DOMINO, HINT, HPRD, IntAct, SPIKE; PMID 15324660, 15454081, 24255178, 33961781, 35271311, 36931259]; Dennd4a [DOMINO, HINT, IntAct, SPIKE; PMID 15324660, 17353931, 24255178, 33961781, 35271311, 36931259, 17145710]; Dhx15 [HPRD, SPIKE; PMID 15324660]; Dock4 [DOMINO, SPIKE; PMID 15324660]; Dyrk1a [HINT, HPRD, IntAct, Lit-BM-17, SPIKE; PMID 17229891, 17353931, 36931259, 36950384, 17145710]; Edc3 [DOMINO, HINT, HPRD, IntAct, SPIKE; PMID 15324660, 17353931, 24255178, 35271311, 17145710]; Egfr [HINT, Lit-BM-17; PMID 24658140, 25402006]; Epb41l2 [HINT, IntAct, SPIKE; PMID 17353931, 36931259, 17145710]; Epb41l3 [DOMINO, HINT, HPRD, IntAct, Lit-BM-17, SPIKE; PMID 15324660, 11996670, 16368544, 17353931, 24255178, 24366813, 16713569]
- Binding partners, no direction known: Exo1 [HINT, Lit-BM-17; PMID 21533173, 22222486, 24255178, 35271311]; Foxk1 [HINT, SPIKE; PMID 33961781, 35271311, 17353931]; Foxo1 [HINT, Wang; PMID 33961781, 35271311, 36931259]; Foxo3 [HINT, InnateDB, SPIKE; PMID 19940129, 20562859, 24255178, 33961781, 35271311, 16751106]; Frmd6 [DOMINO, HINT, HPRD, IntAct, SPIKE; PMID 15324660, 17353931, 24366813, 33961781, 17145710]; Fryl [DOMINO, HINT, HPRD, IntAct, SPIKE; PMID 15324660, 17353931, 33961781, 35271311]; Gab2 [HINT, IntAct, Lit-BM-17, SPIKE; PMID 19172738, 33961781]; Gapvd1 [DOMINO, HINT, HPRD, IntAct, SPIKE; PMID 15324660, 17353931, 24255178, 33961781, 35271311, 17145710]; Gem [HINT, HPRD, IntAct; PMID 14701738, 30833792]; Hdac4 [HINT, IntAct, LMPID; PMID 10958686, 23752268, 24255178, 33961781, 10869435]; Hdac5 [HINT, HPRD; PMID 23752268, 24255178, 33961781, 35271311, 10869435]; Hsp90ab1 [DOMINO, HPRD, SPIKE; PMID 15324660]; Hspa1a [HPRD, SPIKE; PMID 15324660]; Hspa1b [HPRD, SPIKE; PMID 15324660]; Hspa5 [DOMINO, HPRD, SPIKE; PMID 15324660]; Irs1 [BioGRID, HINT, HPRD; PMID 9422753, 33961781]; Irs2 [DOMINO, HINT, HPRD, IntAct, SPIKE; PMID 15324660, 17353931, 24255178, 33961781, 36931259, 17145710]; Itgb1 [HPRD, Lit-BM-17, SPIKE; PMID 11313964, 16189514]; Itgb4 [CancerCellMap, HPRD, NetPath, Wang; PMID 12919677]; Kcnk3 [DOMINO, HINT, HPRD, IntAct, Lit-BM-17, SPIKE; PMID 12437930, 12433946, 16155591, 23772394]; Kif1c [HINT, HPRD, SPIKE; PMID 24255178, 33961781, 35271311, 10559254, 16189514]; Kif5b [DOMINO, HINT, HPRD, IntAct, SPIKE; PMID 15324660, 17353931, 33961781, 35271311, 17145710]; Klc1 [DOMINO, HINT, HPRD, IntAct, SPIKE; PMID 15324660, 17353931, 33961781, 35271311, 36931259, 17145710]; Klc4 [HINT, IntAct, SPIKE; PMID 17353931, 24255178, 33961781, 35271311, 36931259, 17145710]; Krt18 [HPRD, SPIKE; PMID 9524113, 16189514]; Larp1 [DOMINO, HINT, HPRD, IntAct, SPIKE; PMID 15324660, 17353931, 24255178, 35271311, 36931259, 17145710]; Lbr [DOMINO, HINT, SPIKE; PMID 15324660, 35271311]; Lrrk2 [HINT, IntAct, Lit-BM-17; PMID 20642453, 24510904, 24947832]; Lsr [DOMINO, HINT, IntAct, SPIKE; PMID 15324660, 17353931, 33961781, 17145710]; Map3k21 [HINT, IntAct; PMID 17353931, 24255178, 32707033, 33961781, 35271311, 36931259]
- Binding partners, no direction known: Map3k5 [HINT, IntAct, Lit-BM-17; PMID 15023544, 21771788, 35271311]; Mapt [HPRD, SPIKE; PMID 10840038]; Mdm4 [HPRD, LMPID, SPIKE; PMID 16511560, 16227609, 16943424]; Micall1 [DOMINO, HINT, HPRD, IntAct, SPIKE; PMID 15324660, 17353931, 33961781, 35271311]; Mlxip [HPRD, Lit-BM-17; PMID 12446771]; Mycbp2 [DOMINO, HINT, IntAct, SPIKE; PMID 15324660, 17353931, 35271311, 17145710]; Nckap1 [DOMINO, HINT, IntAct, SPIKE; PMID 15324660, 17353931, 24255178, 35271311, 17145710]; Osbpl3 [DOMINO, HINT, HPRD, IntAct, SPIKE; PMID 15324660, 17353931, 33961781, 35271311, 17145710]; Pak4 [HINT, IntAct, SPIKE; PMID 17353931, 24255178, 29100370, 32707033, 33961781, 35271311, 17145710]; Pard3 [DOMINO, HINT, HPRD, IntAct, SPIKE; PMID 15324660, 17353931, 24255178, 33961781, 35271311, 36931259, 14676191, 17145710]; Pi4kb [HINT, HPRD, IntAct, SPIKE; PMID 15324660, 17353931, 24255178, 33961781, 35271311, 17145710]; Pik3r2 [DOMINO, HPRD, SPIKE; PMID 15324660]; Ppfibp1 [HINT, IntAct, SPIKE; PMID 17353931, 24255178, 33961781, 35271311, 36931259, 17145710]; Ppp1r12a [NetPath, SPIKE; PMID 18094049]; Prmt5 [DOMINO, HINT, SPIKE; PMID 15324660, 36931259]; Ptpn3 [HINT, HPRD, IntAct, LMPID, Lit-BM-17, SPIKE; PMID 17353931, 27880917, 28330616, 33961781, 36931259, 9341175, 17145710]; Rabgef1 [DOMINO, HINT, HPRD, IntAct, SPIKE; PMID 15324660, 17353931, 33961781]; Racgap1 [DOMINO, HINT, HPRD, IntAct, SPIKE; PMID 15324660, 17353931, 33961781, 35271311, 17145710]; Radil [DOMINO, HINT, HPRD, IntAct, SPIKE; PMID 15324660, 17353931, 35271311]; Rai14 [DOMINO, HINT, HPRD, IntAct, SPIKE; PMID 15324660, 17353931, 33961781, 35271311, 17145710]; Ralgps2 [DOMINO, HINT, HPRD, IntAct, SPIKE; PMID 15324660, 17353931, 24255178, 33961781, 35271311, 36931259, 17145710]; Rin1 [HINT, HPRD, InnateDB, SPIKE; PMID 11784866, 9144171, 16189514]; Rmdn3 [BioGRID, DOMINO, HINT, HPRD, IntAct, Lit-BM-17, SPIKE; PMID 21972092, 15324660, 17353931, 18771726, 33961781, 17145710]; Rnd3 [HINT, LMPID; PMID 23622247, 33961781]; Samd4b [HINT, IntAct, SPIKE; PMID 15324660, 17353931, 24255178, 33961781, 35271311, 36931259, 17145710]; Sh3bp4 [HINT, IntAct, SPIKE; PMID 17353931, 33961781, 35271311, 17145710]; Sh3bp5l [HINT, IntAct, SPIKE; PMID 17353931, 33961781, 17145710]; Sik3 [HINT, Wang; PMID 35271311, 36931259]; Slc4a7 [DOMINO, HINT, HPRD, IntAct, SPIKE; PMID 15324660, 17353931, 33961781, 35271311, 17145710]; Slc8a1 [HPRD, LMPID; PMID 16679322]
- Binding partners, no direction known: Snrnp200 [HINT, HPRD, SPIKE; PMID 15324660, 17353931, 17145710]; Son [DOMINO, HPRD, SPIKE; PMID 15324660]; Srrm2 [DOMINO, HINT, HPRD, IntAct, SPIKE; PMID 15324660, 17353931, 17145710]; Srsf10 [DOMINO, HPRD, SPIKE; PMID 15324660]; Srsf3 [HPRD, SPIKE; PMID 15324660, 17145710]; Tnfaip3 [HINT, HPRD, InnateDB, Lit-BM-17; PMID 18029035, 8702721, 19615732]; Tsc1 [DOMINO, HINT, HPRD, IntAct, SPIKE; PMID 15324660, 33961781, 35271311, 12176984]; Tsc2 [DOMINO, HINT, HPRD, InnateDB, IntAct, Lit-BM-17, SPIKE; PMID 12468542, 15324660, 12176984, 12364343, 12438239, 12582162, 17353931, 20169078, 24255178, 33961781, 35271311, 16636147, 17145710]; Tuba1a [DOMINO, SPIKE; PMID 15324660]; Tuba1b [DOMINO, SPIKE; PMID 15324660]; Tubb5 [DOMINO, HPRD, InnateDB, SPIKE; PMID 15324660]; Ubc [DOMINO, HPRD, SPIKE; PMID 15324660]; Ucp2 [HPRD, SPIKE; PMID 10785390, 16189514]; Ucp3 [HPRD, SPIKE; PMID 10785390, 16189514]; Usp8 [DOMINO, HINT, IntAct, SPIKE; PMID 15324660, 17353931, 24255178, 33961781, 35271311, 36931259, 17145710]; Wdr77 [DOMINO, HPRD, SPIKE; PMID 15324660]; Yap1 [HINT, IntAct; PMID 17974916, 19439659, 20048001, 24255178, 24366813, 33961781, 35271311]; [this gene product] [DIP, HINT, HPRD, IntAct, NetPath; PMID 17085597, 23622247, 28510303, 29784830, 30224724, 30296824, 30653408, 32770072, 36691781, 12424248, 12453887, 14679215]; Zfp36 [HINT, HPRD, SPIKE; PMID 14688255, 17170118, 11886850, 16189514]

Target: Ywhab
Identifier: Q9CQV8
Protein name: 14-3-3 protein beta/alpha